Menaquinone biosynthesis in Tardibacter chloracetimidivorans JJ-A5

Genome GCF_001890385.1 (Alphaproteobacteria); 4 of 12 orthologous groups present.

- MenH, 2-succinyl-6-hydroxy-2,4-cyclohexadiene-1-carboxylate synthase (COG0596; EC 4.2.99.20): BSL82_RS02240 (WP_072595839.1, 332 aa), BSL82_RS02610 (WP_072595908.1, 214 aa), BSL82_RS04850 (WP_072596278.1, 289 aa), BSL82_RS04875 (WP_072596283.1, 234 aa), BSL82_RS07910 (WP_072596791.1, 246 aa), BSL82_RS07980 (WP_072596803.1, 257 aa), BSL82_RS08060 (WP_083579106.1, 247 aa), BSL82_RS08635 (WP_072596918.1, 387 aa), BSL82_RS09130 (WP_072597017.1, 287 aa), BSL82_RS09295 (WP_072597075.1, 294 aa), BSL82_RS11165 (WP_072597591.1, 375 aa), BSL82_RS11280 (WP_072597614.1, 270 aa), BSL82_RS11330 (WP_072597624.1, 286 aa), BSL82_RS11355 (WP_083579170.1, 290 aa)
- MenE/FadK, O-succinylbenzoic acid-CoA ligase (COG0318; EC 6.2.1.26): BSL82_RS04405 (WP_072596207.1, 522 aa), BSL82_RS07515 (WP_072596720.1, 541 aa), BSL82_RS10470 (WP_072597452.1, 602 aa), BSL82_RS10750 (WP_226998430.1, 538 aa), BSL82_RS11175 (WP_072597593.1, 518 aa), BSL82_RS11905 (WP_072597713.1, 501 aa), BSL82_RS11910 (WP_072597714.1, 522 aa), BSL82_RS11920 (WP_226998452.1, 542 aa), BSL82_RS13030 (WP_237267757.1, 505 aa), BSL82_RS14270 (WP_072598004.1, 548 aa), BSL82_RS16390 (WP_072598849.1, 579 aa), BSL82_RS17135 (WP_072598446.1, 492 aa)
- FadM, 1,4-dihydroxy-2-naphthoyl-CoA hydrolase (COG0824; EC 3.1.2.28): BSL82_RS07055 (WP_083579090.1, 135 aa), BSL82_RS11040 (WP_072597573.1, 143 aa)
- MtnN, Futalosine hydrolase (COG0775; EC 3.2.2.26): BSL82_RS12480 (WP_072597806.1, 493 aa)
Not found in this genome: MenF (COG1169), MenD (COG1165), MenC (COG1441), MenB (COG0447), MenA (COG1575), MqnA (COG1427), Add (COG1816), MqnD (COG2107)
